A KEGG organism pathway
Organism: Methylophaga nitratireducenticrescens (Prokaryotes > Bacteria > other Gammaproteobacteria > Methylophaga)
The steps and any description are KEGG's general ones. This genome's genes are matched to them by orthology.

Reaction sequence 1:
1. L-Serine <=> O-Acetyl-L-serine. L-Serine + Acetyl-CoA <=> O-Acetyl-L-serine + CoA (R00586, EC 2.3.1.30). Catalysed by serine O-acetyltransferase: Q7A_1419, Q7A_03465, Q7A_1434, cysE (Q7A_1498).
2. O-Acetyl-L-serine + Hydrogen sulfide => L-Cysteine. O-Acetyl-L-serine + Hydrogen sulfide <=> L-Cysteine + Acetate (R00897, EC 2.5.1.47). Catalysed by cysteine synthase: cysK (Q7A_2535).

Reaction sequence 2 (genes listed for only part of it):
1. L-Aspartate => 4-Phospho-L-aspartate. ATP + L-Aspartate <=> ADP + 4-Phospho-L-aspartate (R00480, EC 2.7.2.4). Catalysed by aspartate kinase: Q7A_1662, Q7A_1478.
2. 4-Phospho-L-aspartate => L-Aspartate 4-semialdehyde. L-Aspartate 4-semialdehyde + Orthophosphate + NADP+ <=> 4-Phospho-L-aspartate + NADPH + H+ (R02291, EC 1.2.1.11). Catalysed by aspartate-semialdehyde dehydrogenase: Q7A_2199.
3. L-Aspartate 4-semialdehyde <=> L-Homoserine. L-Homoserine + NAD+ <=> L-Aspartate 4-semialdehyde + NADH + H+ (R01773, EC 1.1.1.3). Catalysed by homoserine dehydrogenase: Q7A_3064. Alternatively: L-Homoserine + NADP+ <=> L-Aspartate 4-semialdehyde + NADPH + H+ (R01775, EC 1.1.1.3). Catalysed by homoserine dehydrogenase: Q7A_3064.
4. L-Homoserine <=> O-Succinyl-L-homoserine. Succinyl-CoA + L-Homoserine <=> CoA + O-Succinyl-L-homoserine (R01777, EC 2.3.1.46). Catalysed by homoserine O-acetyltransferase/O-succinyltransferase: Q7A_686.
5. O-Succinyl-L-homoserine => L-Cystathionine. Reaction R03260. No gene is listed for this step.
6. From the product of step 3: L-Homoserine => O-Phospho-L-homoserine. Reaction R01771. No gene is listed for this step.
7. O-Phospho-L-homoserine => L-Cystathionine. Reaction R13363. No gene is listed for this step.
8. L-Cystathionine => L-Homocysteine. L-Cystathionine + H2O <=> L-Homocysteine + Ammonia + Pyruvate (R01286, EC 4.4.1.13). Catalysed by cysteine-S-conjugate beta-lyase: Q7A_889.
9. L-Homocysteine => L-Methionine. 5-Methyltetrahydrofolate + L-Homocysteine <=> Tetrahydrofolate + L-Methionine (R00946, EC 2.1.1.13). Catalysed by 5-methyltetrahydrofolate--homocysteine methyltransferase: Q7A_2990. Alternatively: 5-Methyltetrahydropteroyltri-L-glutamate + L-Homocysteine <=> Tetrahydropteroyltri-L-glutamate + L-Methionine (R04405, EC 2.1.1.14). Catalysed by 5-methyltetrahydropteroyltriglutamate--homocysteine methyltransferase: Q7A_321.

Reaction sequence 3 (genes listed for only part of it):
1. L-Methionine => S-Adenosyl-L-methionine. Orthophosphate + Diphosphate + S-Adenosyl-L-methionine <=> ATP + L-Methionine + H2O (R00177, EC 2.5.1.6). Catalysed by S-adenosylmethionine synthetase: Q7A_2511.
2. S-Adenosyl-L-methionine => S-Adenosyl-L-homocysteine. Reaction R04858. No gene is listed for this step.
3. S-Adenosyl-L-homocysteine => L-Homocysteine. S-Adenosyl-L-homocysteine + H2O <=> Adenosine + L-Homocysteine (R00192, EC 3.13.2.1). Catalysed by adenosylhomocysteinase: Q7A_2512.
4. L-Serine + L-Homocysteine => L-Cystathionine. Reaction R01290. No gene is listed for this step.

Further reactions:
- S-Adenosylmethioninamine => 5'-Methylthioadenosine. S-Adenosylmethioninamine + Putrescine <=> 5'-Methylthioadenosine + Spermidine (R01920, EC 2.5.1.16). Catalysed by spermidine synthase: Q7A_1679.
- 5'-Methylthioadenosine => S-Methyl-5-thio-D-ribose 1-phosphate. 5'-Methylthioadenosine + Orthophosphate <=> Adenine + S-Methyl-5-thio-D-ribose 1-phosphate (R01402, EC 2.4.2.28). Catalysed by purine-nucleoside/S-methyl-5'-thioadenosine phosphorylase / adenosine deaminase: Q7A_2453.
- S-Methyl-5-thio-D-ribose 1-phosphate <=> S-Methyl-5-thio-D-ribulose 1-phosphate (R04420, EC 5.3.1.23). Catalysed by methylthioribose-1-phosphate isomerase: mtnA (Q7A_956).
- 5'-Methylthioadenosine => 5'-S-Methyl-5'-thioinosine. 5'-Methylthioadenosine + H2O <=> 5'-S-Methyl-5'-thioinosine + Ammonia (R09660, EC 3.5.4.31). Catalysed by 5-methylthioadenosine/S-adenosylhomocysteine deaminase: Q7A_955.
- 5'-S-Methyl-5'-thioinosine => S-Methyl-5-thio-D-ribose 1-phosphate. 5'-S-Methyl-5'-thioinosine + Orthophosphate <=> Hypoxanthine + S-Methyl-5-thio-D-ribose 1-phosphate (R09668, EC 2.4.2.44). Catalysed by 5'-methylthioinosine phosphorylase: Q7A_1240.
- S-Inosyl-L-homocysteine => S-Adenosyl-L-homocysteine. S-Adenosyl-L-homocysteine + H2O <=> S-Inosyl-L-homocysteine + Ammonia (R00193, EC 3.5.4.28). Catalysed by 5-methylthioadenosine/S-adenosylhomocysteine deaminase: Q7A_955.
- L-Homoserine => O-Acetyl-L-homoserine. Acetyl-CoA + L-Homoserine <=> CoA + O-Acetyl-L-homoserine (R01776, EC 2.3.1.31). Catalysed by homoserine O-acetyltransferase/O-succinyltransferase: Q7A_686.
- 2-Oxobutanoate <=> (S)-2-Aminobutanoate. (S)-2-Aminobutanoate + 2-Oxoglutarate <=> 2-Oxobutanoate + L-Glutamate (R10991, EC 2.6.1.42). Catalysed by branched-chain amino acid aminotransferase: Q7A_15.
- (S)-2-Aminobutanoate => gamma-L-Glutamyl-L-2-aminobutyrate. ATP + L-Glutamate + (S)-2-Aminobutanoate <=> ADP + Orthophosphate + gamma-L-Glutamyl-L-2-aminobutyrate (R10993, EC 6.3.2.2). Catalysed by glutamate---cysteine ligase: gshA (Q7A_34).
- gamma-L-Glutamyl-L-2-aminobutyrate => Ophthalmate. ATP + gamma-L-Glutamyl-L-2-aminobutyrate + Glycine <=> ADP + Orthophosphate + Ophthalmate (R10994, EC 6.3.2.3). Catalysed by glutathione synthase: Q7A_606.
- O-Succinyl-L-homoserine => L-Homocysteine. O-Succinyl-L-homoserine + Hydrogen sulfide <=> L-Homocysteine + Succinate (R01288, EC 2.5.1.-). Catalysed by O-succinylhomoserine sulfhydrylase: Q7A_2231.
- L-Cysteine <=> Pyruvate. L-Cysteine + H2O <=> Hydrogen sulfide + Pyruvate + Ammonia (R00782, EC 4.4.1.13). Catalysed by cysteine-S-conjugate beta-lyase: Q7A_889.
- 3-Sulfino-L-alanine => 3-Sulfinylpyruvate. 3-Sulfino-L-alanine + 2-Oxoglutarate <=> 3-Sulfinylpyruvate + L-Glutamate (R02619, EC 2.6.1.1). Catalysed by aspartate aminotransferase: Q7A_1460.
- L-Cysteine <=> Mercaptopyruvate. L-Cysteine + 2-Oxoglutarate <=> Mercaptopyruvate + Glutamate (R00896, EC 2.6.1.1). Catalysed by aspartate aminotransferase: Q7A_1460.
- L-Cysteate <=> 3-Sulfopyruvate. L-Cysteate + 2-Oxoglutarate <=> 3-Sulfopyruvate + L-Glutamate (R02433, EC 2.6.1.1). Catalysed by aspartate aminotransferase: Q7A_1460.
- L-Cystine => Thiocysteine. L-Cystine + H2O <=> Pyruvate + Ammonia + Thiocysteine (R02408, EC 4.4.1.13). Catalysed by cysteine-S-conjugate beta-lyase: Q7A_889.
- O-Phospho-L-serine <=> 3-Phosphonooxypyruvate. O-Phospho-L-serine + 2-Oxoglutarate <=> 3-Phosphonooxypyruvate + L-Glutamate (R04173, EC 2.6.1.52). Catalysed by phosphoserine aminotransferase: Q7A_2097, Q7A_455.
- O-Phospho-L-serine => L-Cysteine. O-Phospho-L-serine + Hydrogen sulfide <=> L-Cysteine + Orthophosphate (R07274, EC 2.5.1.47). Catalysed by cysteine synthase: cysK.
- O-Acetyl-L-serine => S-Sulfo-L-cysteine. O-Acetyl-L-serine + Thiosulfate <=> S-Sulfo-L-cysteine + Acetate (R03132, EC 2.5.1.144). Catalysed by S-sulfo-L-cysteine synthase (O-acetyl-L-serine-dependent): Q7A_1384.
- (2R)-3-Sulfolactate <=> 3-Sulfopyruvate. (2R)-3-Sulfolactate + NAD+ <=> 3-Sulfopyruvate + NADH + H+ (R07136, EC 1.1.1.37). Catalysed by malate dehydrogenase: mdh (Q7A_97).

This pathway is Cysteine and methionine metabolism - Methylophaga nitratireducenticrescens.
KEGG pathway mej00270
Class: Metabolism > Amino acid metabolism

Cysteine and methionine are sulfur-containing amino acids. Cysteine is synthesized from serine through different pathways in different organism groups. In bacteria and plants, cysteine is converted from serine (via acetylserine) by transfer of hydrogen sulfide. In animals, methionine-derived homocysteine is used as sulfur source and its condensation product with serine (cystathionine) is converted to cysteine. Cysteine is metabolized to pyruvate in multiple routes. Methionine is an essential amino acid, which animals cannot synthesize. In bacteria and plants, methionine is synthesized from aspartate. S-Adenosylmethionine (SAM), synthesized from methionine and ATP, is a methyl group donor in many important transfer reactions including DNA methylation for regulation of gene expression. SAM may also be used to regenerate methionine in the methionine salvage pathway.

Modules complete in this genome:
- Cysteine biosynthesis, serine => cysteine (M00021)
